MapMan bin: External stimuli response > gravity > sensing and signalling > ubiquitin protein ligase (SGR9)
Species: Petunia axillaris
Database: MapMan bin assignment (PLAZA 5.0)
Identifier: 26.3.1.1
Parent bin: External stimuli response > gravity > sensing and signalling

Genes assigned to this bin (2):
- Peaxi162Scf00597g00828
- Peaxi162Scf00472g00824
